coniferin metabolism

Organism: Zea mays HP301
Source: MaizeGDB_E2P2_HP301 E2P2 pathway table (computationally predicted pathway/genome database)

Steps:
1. UDP-α-D-glucose + coniferyl alcohol => H+ + coniferin + UDP (EC 2.4.1.111; 2.4.1.111-RXN)
   enzyme: coniferyl-alcohol glucosyltransferase, encoded by Zm00027ab057370, Zm00027ab161010, Zm00027ab357790, Zm00027ab405520
   follows step 2
2. H2O + coniferin => coniferyl alcohol + D-glucopyranose (EC 3.2.1.126; CONIFERIN-BETA-GLUCOSIDASE-RXN)
   no enzyme is linked to this step in the database

Genes (4): Zm00027ab057370, Zm00027ab161010, Zm00027ab357790, Zm00027ab405520

Identifier: PWY-116
Pathway class: Lignin Biosynthesis; Phenylpropanoid Derivative Degradation
Evidence in the reference record: experimental
References: PMID 11042211, 10973093, 5593877, 4731963, 11430981, 15907484, 11960740, 14503002, 10430877, 14709025, 15986215, 7765617, 7724669, 10412914, 27355, 10853, 6210530, 15144378

Summary (from the reference record of this pathway):
General background: Glucosyltransferases as one subclass of glycosyltransferases are involved in the glucosylation of a broad variety of secondary plant metabolites, amongst them monolignols involved in the metabolic sequence of lignin biosynthesis. Modifying enzymes such as the multigene family of glucosyltransferases contribute to the plasticity of metabolism where corresponding products are either involved in a particular biosynthetic route or may act as gateways into different metabolic pathways [PMID 11042211] [PMID 10973093]. The presence and significance to lignification of glucosylated cinnamyl alcohols in the cambium of woody plants were emphasized several decades ago by Freudenberg [PMID 5593877]. Although glucosyltransferases in general may cover a broad substrate spectrum it has been demonstrated that certain glucosyltransferases exhibit a rather strict specificity towards their substrates [PMID 4731963] [PMID 11430981] [PMID 15907484]. Extensive research has revised the view about how the metabolic sequence for lignin formation proceeds in plants. It appears that the interconversion of lignin precursors may occur at varied points along the lignification pathway, along a preferred metabolic route, but most probably not at the phenylpropanoid acid stage [PMID 11960740] [PMID 14503002]. Furthermore, the ratio of guaiacyl to syringyl units can be modified at the level of CoA esters, cinnamyl aldehydes [PMID 10430877], cinnamyl alcohols [PMID 14709025] and monolignol glucosides. However, it is still a matter of debate whether and to what extent monomeric alcohol and aldehyde glucosides are involved in the in vivo lignin biosynthesis [PMID 11430981] [PMID 15986215] and more research is needed to address this issue. The CAGT activity obtained from seasonal harvests of cambium and developing xylem appeared synchronously with resumption of cambial cell-division activity and is, as its product coniferin, completely undetectable in dormant tissues. This link between cambial and enzymatic activity still remains to be demonstrated for the enzymatic counterpart of this pathway, the coniferin specific β-glucosidase [PMID 7765617] [PMID 7724669] [PMID 10412914] which liberates the aglycones and makes them available for the final assembly of lignin. The turnover of coniferin in pine seedlings has been measured with a half life in the order of 60 to 120 hr, but a quantitative correlation between coniferin turnover and lignification could not be established [PMID 27355]. Coniferin accumulation appears to be under hormonal control. The metabolization of exogenous coniferin in dependence on hormone supplements has been demonstrated in cell cultures of Pinus strobus cambium. A combination of auxin-cytokinin in the media quickly abolished exogenous applied coniferin whereas the control experiment (auxin and cytokinin alone) had no such effect. It was discussed that a defined ratio of auxin to cytokinin promotes coniferin hydrolysis as demonstrated in various plant tissues and that the varying ratio of this plant hormones throughout the cambial region may be the regulative principle for the observed spatial and temporal phenomenon of accumulation or disappearance of coniferin. Proof for the significance of exogenous and endogenous signals on the biosynthesis of phenylpropanoids and their derivatives is also the recently published accumulation of coniferin and syringin upon light induction in roots of Arabidopsis thaliana [PMID 15144378]. The reported coniferin accumulation is the result of a high-irradiance response (HIR) demonstrating the involvement of primary photoreceptors such as phytochrome and cryptochrome. About the pathway: The most prominent monolignol glucoside accumulating in a variety of plants is the 4-O-β-D-glucopyranoside of trans-coniferyl alcohol, i.e. coniferin. The enzyme catalyzing the formation of coniferin has been purified from different plant sources [PMID 10853] and appears to be most active in developing xylem of gymnosperms [PMID 6210530] [PMID 11430981]. The UDPG:coniferyl alcohol glucosyltransferase (CAGT) also glucosylates sinapyl alcohol with high efficiency in pine cambium and cell cultures of Forsythia and Rosa spec. [PMID 10853]. In addition, coniferyl and sinapyl aldehydes have been converted with comparable catalytic efficiency [PMID 6210530] [PMID 11430981] [PMID 10853] (monolignol glucosides biosynthesis). The coniferin specific β-glucosidase (and isomers thereof) was isolated from the differentiating xylem of pines and characterized with regard to biochemical and molecular features [PMID 7765617] [PMID 7724669] [PMID 10412914]. The β-glucosidase specifically acts on coniferin and syringin and has been shown to be exclusively localized to the differentiating xylem [PMID 7724669] supporting a potential role of the enzyme in the lignification process. The in vitro finding that coniferylaldehyde glucoside can be enzymatically derive from coniferin and that the aldehyde glucoside can be deglucosylated to yield coniferylaldehyde suggest an alternative pathway for coniferin to enter the monolignol biosynthetic route [PMID 15986215].
